Biosynthesis of unsaturated fatty acids - Azospirillum argentinense
KEGG pathway aare01040
Organism: Azospirillum argentinense (Prokaryotes > Bacteria > Alphaproteobacteria > Azospirillum)
Derived from the reference map by orthology, which does not show that the pathway is active here.
Class: Metabolism > Lipid metabolism

## Reactions
- Palmitoyl-CoA => Hexadecanoic acid. Palmitoyl-CoA + H2O <=> CoA + Hexadecanoic acid (R01274, EC 3.1.2.2, 3.1.2.-). Catalysed by acyl-CoA thioesterase I: D3093_10375, D3093_21315, D3093_26535; acyl-CoA thioesterase: D3093_16320.
